1-deoxy-D-xylulose 5-phosphate biosynthesis in Consotaella salsifontis

Class: Metabolic intermediate biosynthesis. Proteins placed by automatic annotation (unreviewed entries).

Sub-pathway: 1-deoxy-D-xylulose 5-phosphate from D-glyceraldehyde 3-phosphate and pyruvate
Step 1 of 1: 1-deoxy-D-xylulose-5-phosphate synthase (EC 2.2.1.7). Genes: dxs (SAMN05428963_102347, A0A1T4MZ36)
  D-glyceraldehyde 3-phosphate + pyruvate + H(+) = 1-deoxy-D-xylulose 5-phosphate + CO2 [RHEA:12605]
